Defensins

Organism: Rattus norvegicus
Source: Reactome R-RNO-1461973

Inferred computationally, by protein orthology, from the curated human pathway; names of forms and residue numbers follow that pathway's proteins.

Evidence (PubMed): 10914484, 15908936, 15032578, 12021776, 15372083, 12949495, 10521347, 19024344, 15703760, 21617811, 21573784

Part of: Antimicrobial peptides
Sub-pathways:
- Beta defensins
- Alpha-defensins

Steps:

1. Pre-pro-defensins are cleaved to remove the signal peptide
Inputs: Pre-pro-defensins
Outputs: Pro-defensins
Compartment: Golgi lumen
Where:
  Pre-pro-defensins = any of Homologues of DEFA1(1-94), Homologues of DEFA4(1-96), Defa (Defa5)(1-94), Homologues of DEFA6(1-100), DEFB1(1-68), Defb5(1-64), Defb14(1-67), Defb17(1-67), Defb18, Defb28(1-88), Defb21(1-62), DEFB119(1-84) homologue F7FD31, DEFB123(1-67) homologue F7EMF7, Defb25(1-71), Defb41 (Defb47)(1-79), Defb43(1-70), Defb30(1-77), DEFB136(1-78) homologue Q32ZF2
  Homologues of DEFA1(1-94) = any of DEFA1(1-94) homologue A0A8I6GLV0, Defa31(1-94), Defal1(1-94), Defa3(1-94), Defa9(1-94), Defa8(1-94), Defa6(1-94), Defa24(1-94), Np4(1-94), Defa (Defa5)(1-94), DEFA1(1-94) (Ratnp-3b)
  Homologues of DEFA4(1-96) = any of DEFA4(1-96) homologue A0A8I6GLV0, Defa31(1-96), Defal1(1-96), Defa3(1-96), Defa9(1-96), Defa8(1-96), Defa6(1-96), Defa24(1-96), Np4(1-96), Defa (Defa5)(1-96), DEFA4(1-96) (Ratnp-3b)
  Homologues of DEFA6(1-100) = any of DEFA6(1-100) homologue A0A8I6GLV0, Defa31(1-100), Defal1(1-100), Defa3(1-100), Defa9(1-100), Defa8(1-100), DEFA6(1-100), Defa24(1-100), Np4(1-100), Defa (Defa5)(1-100), DEFA6(1-100) (Ratnp-3b)
  Pro-defensins = any of Homologues of DEFA1(20-94), Homologues of DEFA4(20-96), DEFA5(20-94), Homologues of DEFA6(20-100), DEFB1(?-68), Defb5(-1-64), Defb14(23-67), Defb17(1-67), Defb18, Defb28(-1-88), Defb21(1-62), DEFB119(?-84) homologue F7FD31, DEFB123(?-67) homologue F7EMF7, Defb25(-1-71), Defb41 (Defb47)(23-79), Defb43(-1-70), Defb30(-1-77), DEFB136(?-78) homologue Q32ZF2
  Homologues of DEFA1(20-94) = any of DEFA1(20-94) homologue A0A8I6GLV0, Defa31(20-94), Defal1(20-94), Defa3(20-94), Defa9(20-94), Defa8(20-94), Defa6(20-94), Defa24(20-94), Np4(20-94), DEFA5(20-94), DEFA1(20-94) (Ratnp-3b)
  Homologues of DEFA4(20-96) = any of DEFA4(20-96) homologue A0A8I6GLV0, Defa31(20-96), Defal1(20-96), Defa3(20-96), Defa9(20-96), Defa8(20-96), Defa6(20-96), Defa24(20-96), Np4(20-96), Defa (Defa5)(20-96), DEFA4(20-96) (Ratnp-3b)
  Homologues of DEFA6(20-100) = any of DEFA6(20-100) homologue A0A8I6GLV0, Defa31(20-100), Defal1(20-100), Defa3(20-100), Defa9(20-100), Defa8(20-100), DEFA6(20-100), Defa24(20-100), Np4(20-100), Defa (Defa5)(20-100), DEFA6(20-100) (Ratnp-3b)
Evidence (PubMed): 15032578, 12949495, 16710608
Leads on, in another pathway, to: Pro-HNP1-4 are cleaved to biologically active defensin (in Alpha-defensins); pro-defensin alpha 5 is stored in Paneth cell granules (in Alpha-defensins)

Genes (sub-pathways included) (38): A0A8I6GLV0, Art1, Ccr6, Cd4, Defa24, Defa3, Defa31, Defa5, Defa6, Defa8, Defa9, Defal1, Defb1, Defb14, Defb17, Defb18, Defb21, Defb25, Defb28, Defb30, Defb43, Defb47, Defb5, F6SX11, F7EMF7, F7FD31, LOC102554637, Np4, Prss1, Prss2, Prss2l1, Prss3, Q32ZF2, Ratnp-3b, Tlr1, Tlr2, Try10, Try5